Organism: Chenopodium quinoa
Source: MapMan bin assignment (MapMan store resource 546)

Genes assigned to this bin (2):
- aur62033441-ra
- aur62011064-ra

MapMan bin: RNA processing > mRNA silencing > miRNA pathway > RNA-induced silencing complex (RISC) assembly and export > assembly factor (TRN1)
Identifier: 16.5.2.2.3
Parent bin: RNA processing > mRNA silencing > miRNA pathway > RNA-induced silencing complex (RISC) assembly and export
